L-kynurenine degradation in Dyella tabacisoli

Class: Amino-acid degradation. Proteins placed by automatic annotation (unreviewed entries).

Sub-pathway: L-alanine and anthranilate from L-kynurenine
Step 1 of 1: kynureninase (EC 3.7.1.3). Genes: kynU (DVJ77_03405, A0A369USP2)
  L-kynurenine + H2O = anthranilate + L-alanine + H(+) [RHEA:16813]
  3-hydroxy-L-kynurenine + H2O = 3-hydroxyanthranilate + L-alanine + H(+) [RHEA:25143]
